MapMan bin: Cell cycle organisation > mitosis and meiosis > metaphase to anaphase transition > Anaphase-Promoting Complex/Cyclosome (APC/C)-dependent ubiquitination > regulatory protein (OSD1/UVI4)
Species: Tripterygium wilfordii
Database: MapMan bin assignment (PLAZA 5.0)
Identifier: 13.3.3.1.5
Parent bin: Cell cycle organisation > mitosis and meiosis > metaphase to anaphase transition > Anaphase-Promoting Complex/Cyclosome (APC/C)-dependent ubiquitination

Genes assigned to this bin (2):
- TWI53G0899
- TWI74G1092
